A KEGG organism pathway
Organism: Mycolicibacterium smegmatis MC2 155 (Prokaryotes > Bacteria > Actinomycetota > Mycolicibacterium)
The steps and any description are KEGG's general ones. This genome's genes are matched to them by orthology.

## Reactions
* Dolichyl phosphate D-mannose + [Protein]-L-serine <=> Dolichyl phosphate + G13027 (R07620, EC 2.4.1.109). Catalysed by dolichyl-phosphate-mannose-protein mannosyltransferase: MSMEI_5297.

Name of this pathway: Other types of O-glycan biosynthesis - Mycolicibacterium smegmatis MC2 155
KEGG pathway msg00514
Class: Metabolism > Glycan biosynthesis and metabolism

O-linked glycosylation is the attachment of monosaccharides to the hydroxyl groups of amino acids, mostly serine and threonine, and is found in eukaryotes, archaea and bacteria. O-glycans exhibit diverse types of modifications where the innermost monosaccharide is N-acetylgalactosamine (map00512), mannose in mammals (map00515), and others (this map) including N-acetylglucosamine, fucose, glucose, galactose, mannose in yeast and arabinose in plants.
